Pathway: Pentose phosphate pathway - Streptomyces tanashiensis
KEGG pathway staa00030
Organism: Streptomyces tanashiensis (Prokaryotes > Bacteria > Actinomycetota > Streptomyces)
Genes are placed on KEGG's reference pathway by orthology. The organism may not use every step.
Class: Metabolism > Carbohydrate metabolism

Pentose phosphate pathway (Pentose phosphate cycle) (module M00004, complete in this genome):
(1) beta-D-Glucose 6-phosphate => D-Glucono-1,5-lactone 6-phosphate. beta-D-Glucose 6-phosphate + NADP+ <=> D-Glucono-1,5-lactone 6-phosphate + NADPH + H+ (R02736, EC 1.1.1.363, 1.1.1.49). Catalysed by glucose-6-phosphate 1-dehydrogenase: zwf (LDH80_29650). Alternatively: beta-D-Glucose 6-phosphate + NAD+ <=> D-Glucono-1,5-lactone 6-phosphate + NADH + H+ (R10907, EC 1.1.1.363). Catalysed by glucose-6-phosphate 1-dehydrogenase: zwf.
(2) D-Glucono-1,5-lactone 6-phosphate => 6-Phospho-D-gluconate. D-Glucono-1,5-lactone 6-phosphate + H2O <=> 6-Phospho-D-gluconate (R02035, EC 3.1.1.31). Catalysed by 6-phosphogluconolactonase: pgl (LDH80_29640).
(3) 6-Phospho-D-gluconate => D-Ribulose 5-phosphate. 6-Phospho-D-gluconate + NADP+ <=> D-Ribulose 5-phosphate + CO2 + NADPH + H+ (R01528, EC 1.1.1.44). Catalysed by 6-phosphogluconate dehydrogenase: gnd (LDH80_20355). Alternatively: 6-Phospho-D-gluconate + NAD+ <=> D-Ribulose 5-phosphate + CO2 + NADH + H+ (R10221, EC 1.1.1.343). Catalysed by 6-phosphogluconate dehydrogenase: gnd.
(4) D-Ribulose 5-phosphate <=> D-Xylulose 5-phosphate (R01529, EC 5.1.3.1). Catalysed by ribulose-phosphate 3-epimerase: rpe (LDH80_32215).
(5) From the product of step 3: D-Ribulose 5-phosphate <=> D-Ribose 5-phosphate. D-Ribose 5-phosphate <=> D-Ribulose 5-phosphate (R01056, EC 5.3.1.6). Catalysed by ribose 5-phosphate isomerase B: LDH80_26135.
(6) D-Ribose 5-phosphate + D-Xylulose 5-phosphate <=> Sedoheptulose 7-phosphate + D-Glyceraldehyde 3-phosphate. Sedoheptulose 7-phosphate + D-Glyceraldehyde 3-phosphate <=> D-Ribose 5-phosphate + D-Xylulose 5-phosphate (R01641, EC 2.2.1.1). Catalysed by transketolase: tkt (LDH80_29660).
(7) Sedoheptulose 7-phosphate + D-Glyceraldehyde 3-phosphate <=> D-Erythrose 4-phosphate + D-Fructose 6-phosphate (R08575, EC 2.2.1.2). Catalysed by transaldolase: tal (LDH80_29655).
(8) D-Erythrose 4-phosphate + D-Xylulose 5-phosphate <=> D-Fructose 6-phosphate + D-Glyceraldehyde 3-phosphate. D-Fructose 6-phosphate + D-Glyceraldehyde 3-phosphate <=> D-Erythrose 4-phosphate + D-Xylulose 5-phosphate (R01067, EC 2.2.1.1). Catalysed by transketolase: tkt.
(9) D-Fructose 6-phosphate <=> alpha-D-Glucose 6-phosphate. alpha-D-Glucose 6-phosphate <=> D-Fructose 6-phosphate (R13199, EC 5.3.1.9). Catalysed by glucose-6-phosphate isomerase: pgi (LDH80_29625).
(10) alpha-D-Glucose 6-phosphate <=> beta-D-Glucose 6-phosphate (R02739, EC 5.3.1.9). Catalysed by glucose-6-phosphate isomerase: pgi.

Formaldehyde assimilation, ribulose monophosphate pathway (module M00345, partly present):
(1) D-Ribulose 5-phosphate + Formaldehyde <=> D-arabino-Hex-3-ulose 6-phosphate. Reaction R05338. No gene is listed for this step.
(2) D-arabino-Hex-3-ulose 6-phosphate <=> D-Fructose 6-phosphate. Reaction R05339. No gene is listed for this step.
(3) D-Fructose 6-phosphate => D-Fructose 1,6-bisphosphate. ATP + D-Fructose 6-phosphate <=> ADP + D-Fructose 1,6-bisphosphate (R00756, EC 2.7.1.11). Catalysed by ATP-dependent phosphofructokinase / diphosphate-dependent phosphofructokinase: LDH80_13150, LDH80_33405.
(4) D-Fructose 1,6-bisphosphate <=> D-Glyceraldehyde 3-phosphate. D-Fructose 1,6-bisphosphate <=> Glycerone phosphate + D-Glyceraldehyde 3-phosphate (R01068, EC 4.1.2.13). Catalysed by fructose-bisphosphate aldolase, class II: fbaA (LDH80_21380), LDH80_02260.

Further reactions:
* 2-Dehydro-3-deoxy-6-phospho-D-gluconate <=> D-Glyceraldehyde 3-phosphate + Pyruvate (R05605, EC 4.1.2.14). Catalysed by 2-dehydro-3-deoxyphosphogluconate aldolase / (4S)-4-hydroxy-2-oxoglutarate aldolase: eda (LDH80_27775).
* D-Ribose 5-phosphate <=> 5-Phospho-alpha-D-ribose 1-diphosphate. ATP + D-Ribose 5-phosphate <=> AMP + 5-Phospho-alpha-D-ribose 1-diphosphate (R01049, EC 2.7.6.1). Catalysed by ribose-phosphate pyrophosphokinase: LDH80_23760.
* 2-Dehydro-3-deoxy-D-gluconate => 2-Dehydro-3-deoxy-6-phospho-D-gluconate. ATP + 2-Dehydro-3-deoxy-D-gluconate <=> ADP + 2-Dehydro-3-deoxy-6-phospho-D-gluconate (R01541, EC 2.7.1.45). Catalysed by 2-dehydro-3-deoxygluconokinase: LDH80_15155.
* D-Fructose 6-phosphate <=> D-Fructose 1,6-bisphosphate. Diphosphate + D-Fructose 6-phosphate <=> Orthophosphate + D-Fructose 1,6-bisphosphate (R00764, EC 2.7.1.90). Catalysed by ATP-dependent phosphofructokinase / diphosphate-dependent phosphofructokinase: LDH80_13150, LDH80_33405.
* D-Fructose 1,6-bisphosphate => D-Fructose 6-phosphate. D-Fructose 1,6-bisphosphate + H2O <=> D-Fructose 6-phosphate + Orthophosphate (R00762, EC 3.1.3.11). Catalysed by fructose-1,6-bisphosphatase II: glpX (LDH80_14925).
* alpha-D-Glucose 6-phosphate <=> beta-D-Fructose 6-phosphate (R02740, EC 5.3.1.9). Catalysed by glucose-6-phosphate isomerase: pgi.
* D-Gluconic acid => 6-Phospho-D-gluconate. ATP + D-Gluconic acid <=> ADP + 6-Phospho-D-gluconate (R01737, EC 2.7.1.12). Catalysed by gluconokinase: LDH80_31090.
* D-Glucono-1,5-lactone => D-Gluconic acid. D-Glucono-1,5-lactone + H2O <=> D-Gluconic acid (R01519, EC 3.1.1.17). Catalysed by gluconolactonase: LDH80_35350.
* D-Ribose <=> D-Ribose 5-phosphate. ATP + D-Ribose <=> ADP + D-Ribose 5-phosphate (R01051, EC 2.7.1.15). Catalysed by ribokinase: rbsK (LDH80_29105).
* beta-D-Glucose <=> D-Glucono-1,5-lactone. beta-D-Glucose + NAD+ <=> D-Glucono-1,5-lactone + NADH + H+ (R01520, EC 1.1.1.47). Catalysed by glucose 1-dehydrogenase: LDH80_37010.
* beta-D-Glucose <=> D-Glucono-1,5-lactone. beta-D-Glucose + NADP+ <=> D-Glucono-1,5-lactone + NADPH + H+ (R01521, EC 1.1.1.47). Catalysed by glucose 1-dehydrogenase: LDH80_37010.
* 2-Deoxy-D-ribose 5-phosphate <=> D-Glyceraldehyde 3-phosphate. 2-Deoxy-D-ribose 5-phosphate <=> D-Glyceraldehyde 3-phosphate + Acetaldehyde (R01066, EC 4.1.2.4). Catalysed by deoxyribose-phosphate aldolase: deoC (LDH80_15660).
* Deoxyribose <=> 2-Deoxy-D-ribose 5-phosphate. 2-Deoxy-D-ribose 5-phosphate + ADP <=> Deoxyribose + ATP (R02750, EC 2.7.1.15). Catalysed by ribokinase: rbsK.

Modules complete in this genome:
* Pentose phosphate pathway (Pentose phosphate cycle) (M00004)
* PRPP biosynthesis, ribose-5P => PRPP (M00005)
* Pentose phosphate pathway, oxidative phase, glucose-6P => ribulose-5P (M00006)
* Pentose phosphate pathway, non-oxidative phase, fructose-6P => ribose-5P (M00007)
